Pathway: RNA polymerase - Triplophysa dalaica
KEGG pathway tdw03020
Organism: Triplophysa dalaica (Eukaryotes > Animals > Fishes > Cypriniformes)
The steps and any description are KEGG's general ones. This genome's genes are matched to them by orthology.
Class: Genetic Information Processing > Transcription

Genes
polr1a (130438264): DNA-directed RNA polymerase I subunit RPA1 [K02999; EC 2.7.7.6]
polr1h (130415515): DNA-directed RNA polymerase I subunit RPA12 [K03000]
polr1b (130432003): DNA-directed RNA polymerase I subunit RPA2 [K03002; EC 2.7.7.6]
polr1f (130415675): DNA-directed RNA polymerase I subunit RPA43 [K03004]
polr1e (130412378): DNA-directed RNA polymerase I subunit RPA49 [K03005]
polr2a (130438900): DNA-directed RNA polymerase II subunit RPB1 [K03006; EC 2.7.7.6]
polr2l (130425498): DNA-directed RNA polymerases I, II, and III subunit RPABC5 [K03007]
polr2j (130419414): DNA-directed RNA polymerase II subunit RPB11 [K03008]
polr2b (130438170): DNA-directed RNA polymerase II subunit RPB2 [K03010; EC 2.7.7.6]
polr2c (130414231): DNA-directed RNA polymerase II subunit RPB3 [K03011]
polr2d (130417845): DNA-directed RNA polymerase II subunit RPB4 [K03012]
polr2eb (130430620): DNA-directed RNA polymerases I, II, and III subunit RPABC1 [K03013]
polr2g (130438034): DNA-directed RNA polymerase II subunit RPB7 [K03015]
polr2h (130430075): DNA-directed RNA polymerases I, II, and III subunit RPABC3 [K03016]
polr2i (130435546): DNA-directed RNA polymerase II subunit RPB9 [K03017]
polr3a (130439322): DNA-directed RNA polymerase III subunit RPC1 [K03018; EC 2.7.7.6]
polr3k (130426452): DNA-directed RNA polymerase III subunit RPC11 [K03019]
polr1d (130437713): DNA-directed RNA polymerases I and III subunit RPAC2 [K03020]
polr3b (130435153): DNA-directed RNA polymerase III subunit RPC2 [K03021; EC 2.7.7.6]
polr3h (130426748): DNA-directed RNA polymerase III subunit RPC8 [K03022]
polr3c (130433336): DNA-directed RNA polymerase III subunit RPC3 [K03023]
polr3glb (130432816): DNA-directed RNA polymerase III subunit RPC7 [K03024]
polr3f (130430143): DNA-directed RNA polymerase III subunit RPC6 [K03025]
130406909: DNA-directed RNA polymerase III subunit RPC4 [K03026]
130406910: DNA-directed RNA polymerase III subunit RPC4 [K03026]
polr3d (130406950): DNA-directed RNA polymerase III subunit RPC4 [K03026]
zgc:171971 (130438932): DNA-directed RNA polymerase III subunit RPC4 [K03026]
polr1c (130432218): DNA-directed RNA polymerases I and III subunit RPAC1 [K03027]
polr3e (130438861): DNA-directed RNA polymerase III subunit RPC5 [K14721]
polr2m (130422945): DNA-directed RNA polymerase II subunit GRINL1A [K21987]
crcp (130407994): DNA-directed RNA polymerase III subunit RPC9 [K25304]
polr1g (130428260): DNA-directed RNA polymerase I subunit RPA34 [K25436]
